# Secondary metabolism > phenolics > flavonoid biosynthesis > chalcones

Organism: Phyllostachys edulis
Source: MapMan bin assignment (PLAZA 5.0)

Secondary metabolism > phenolics > flavonoid biosynthesis > chalcones > chalcone synthase activity (8):
- PH02Gene35700
- PH02Gene43021
- PH02Gene06529
- PH02Gene48527
- PH02Gene43281
- PH02Gene44458
- PH02Gene27536
- PH02Gene19501

Identifier: 9.2.2.2
Parent bin: Secondary metabolism > phenolics > flavonoid biosynthesis
Child terms with annotated genes: Secondary metabolism > phenolics > flavonoid biosynthesis > chalcones > chalcone synthase activity (8)
